Organism: Cohnella xylanilytica. Proteins placed by automatic annotation (unreviewed entries).

Sub-pathway: dUMP from dCTP (dUTP route)
Step 2 of 2: dUTP diphosphatase (EC 3.6.1.23). Genes: dut (H7B90_05290, A0A841TXE5)
  dUTP + H2O = dUMP + diphosphate + H(+) [RHEA:10248]

Pathway: dUMP biosynthesis (pyrimidine metabolism) in Cohnella xylanilytica.
